Gut microbiome atlas model msp_0219: Aminobenzoate degradation
Organism: unclassified Bacteroides (metagenomic species pangenome msp_0219)
4 reactions.
The model file names no subsystems; reactions are grouped by the subsystem or pathway that their identifiers have in BiGG, VMH, KEGG or MetaCyc, so a group may be only a fragment of its pathway.

1. Benzoyl phosphate phosphohydrolase, EC 3.6.1.7
   H2O + Benzoyl phosphate => Phosphate + 2 H+ + Benzoate  (cytosol)

2. 4-Nitrophenyl phosphate phosphohydrolase, EC 3.1.3.1, 3.1.3.2, 3.1.3.41
   H2O + 4-Nitrophenyl phosphate => Phosphate + H+ + PNP  (cytosol)

3. NADPH:p-benzoquinone oxidoreductase, EC 1.6.5.6, 1.6.5.2
   NADPH + H+ + Chinone => NADP + Quinol  (cytosol)

4. rxn07520, EC 1.14.-.-
   O2 + H+ + Nitrobenzol => Nitrite + Catechol  (cytosol)